Fructose and mannose metabolism in Mus caroli
Subsystem of 10089 (GEMsforTrophicLevels), a genome-scale metabolic model of Mus caroli. It holds 23 reactions and 38 genes.

reaction | equation | compartment | EC | gene rule | PMID
HMR_0454 | ATP + glyceraldehyde -> ADP + GAP + H+ | cytosol | 2.7.1.28 | - | 12125098
HMR_4315 | D-glucitol + NAD+ <-> fructose + H+ + NADH | cytosol | 1.1.1.14 | Sord [MGP_CAROLIEiJ_G0024209] | -
HMR_4310 | ATP + fructose -> ADP + fructose-1-phosphate + H+ | cytosol | 2.7.1.3 | MGP_CAROLIEiJ_G0027069 | 2996495, 7833921
HMR_4318 | ATP + fructose -> ADP + fructose-3-phosphate + H+ | cytosol | 2.7.1.- | Fam20b [MGP_CAROLIEiJ_G0014739] or Fn3krp [MGP_CAROLIEiJ_G0017564] or Fn3k [MGP_CAROLIEiJ_G0017565] or MGP_CAROLIEiJ_G0026171 or Nol9 [MGP_CAROLIEiJ_G0026846] | -
HMR_4319 | ATP + fructose -> ADP + fructose-6-phosphate + H+ | cytosol | 2.7.1.1 | MGP_CAROLIEiJ_G0015381 or Hkdc1 [MGP_CAROLIEiJ_G0015382] or Hk3 [MGP_CAROLIEiJ_G0018549] or Hk2 [MGP_CAROLIEiJ_G0028531] | 16906315, 7061426, 7150652, 8717435
HMR_4297 | ATP + fructose-6-phosphate -> ADP + fructose-2,6-bisphosphate + H+ | cytosol | 2.7.1.105 | Pfkfb2 [MGP_CAROLIEiJ_G0014556] or Pfkfb3 [MGP_CAROLIEiJ_G0023172] or Pfkfb4 [MGP_CAROLIEiJ_G0032711] or Pfkfb1 [MGP_CAROLIEiJ_G0033486] | 7506254, 7688733
HMR_4706 | fructose-2,6-bisphosphate + H2O -> fructose-6-phosphate + Pi | cytosol | 3.1.3.46, 3.1.3.11 | Pfkfb2 [MGP_CAROLIEiJ_G0014556] or MGP_CAROLIEiJ_G0017002 or Pfkfb3 [MGP_CAROLIEiJ_G0023172] or Tigar [MGP_CAROLIEiJ_G0028895] or Pfkfb4 [MGP_CAROLIEiJ_G0032711] or Pfkfb1 [MGP_CAROLIEiJ_G0033486] | 11245921, 12379646, 15170386, 15581487, 16316985, 2837207
HMR_4383 | fructose-6-phosphate <-> mannose-6-phosphate | cytosol | 5.3.1.8 | Mpi [MGP_CAROLIEiJ_G0032272] | 10571009, 12231825, 15033941, 2085314, 7702210, 8381960
HMR_4385 | mannose-6-phosphate -> mannose-1-phosphate | cytosol | 5.4.2.8 | Polr3h [MGP_CAROLIEiJ_G0020063] or Pmm1 [MGP_CAROLIEiJ_G0020065] or Pmm2 [MGP_CAROLIEiJ_G0020432] | 10593562, 12889654, 15361947
HMR_4320 | ATP + mannose-1-phosphate -> ADP + D-mannose-1,6-bisphosphate + H+ | cytosol | 2.7.1.- | Fam20b [MGP_CAROLIEiJ_G0014739] or Fn3krp [MGP_CAROLIEiJ_G0017564] or Fn3k [MGP_CAROLIEiJ_G0017565] or MGP_CAROLIEiJ_G0026171 or Nol9 [MGP_CAROLIEiJ_G0026846] | 10085245
HMR_4386 | GDP + H+ + mannose-1-phosphate -> GDP-mannose + Pi | cytosol | 2.7.7.22, 2.7.7.13 | Gmppa [MGP_CAROLIEiJ_G0014299] or MGP_CAROLIEiJ_G0032673 or Rnf123 [MGP_CAROLIEiJ_G0032674] or Amigo3 [MGP_CAROLIEiJ_G0032675] | 13876695
HMR_4399 | GDP-mannose -> GDP-4-dehydro-6-deoxy-D-mannose + H2O | cytosol | 4.2.1.47 | Gmds [MGP_CAROLIEiJ_G0018401] | 9893952
HMR_4400 | GDP-4-dehydro-6-deoxy-D-mannose + H+ + NADH -> GDP-L-fucose + NAD+ | cytosol | 1.1.1.271 | Gfus [MGP_CAROLIEiJ_G0019904] | 10410995, 2428310, 9603974
HMR_4401 | GDP-L-fucose + PPi <-> GTP + H+ + L-fucose-1-phosphate | cytosol | 2.7.7.30 | MGP_CAROLIEiJ_G0025758 or Fpgt [MGP_CAROLIEiJ_G0025759] | 5646162, 6251080
HMR_4402 | 6-deoxy-L-galactose + ATP <-> ADP + H+ + L-fucose-1-phosphate | cytosol | 2.7.1.52 | Fcsk [MGP_CAROLIEiJ_G0031565] | 12056818, 12413479
HMR_8768 | GDP-4-dehydro-6-deoxy-D-mannose + H+ + NADPH -> GDP-L-fucose + NADP+ | cytosol | 1.1.1.271 | Gfus [MGP_CAROLIEiJ_G0019904] | -
HMR_4387 | GTP + H+ + mannose-1-phosphate -> GDP-mannose + PPi | cytosol | 2.7.7.13 | Gmppa [MGP_CAROLIEiJ_G0014299] or MGP_CAROLIEiJ_G0032673 or Amigo3 [MGP_CAROLIEiJ_G0032675] | 10025667, 8549746, 9451026
HMR_4316 | D-glucitol + NADP+ <-> glucose + H+ + NADPH | cytosol | 1.1.1.21 | LOC110296013 [MGP_CAROLIEiJ_G0028204] or LOC110295915 [MGP_CAROLIEiJ_G0028205] or LOC110295916 [MGP_CAROLIEiJ_G0028208] | -
RE1342C: Aldehyde Reductase | D-glucitol + NAD+ <-> glucose + H+ + NADH | cytosol | 1.1.1.21 | - | 9537432
HMR_4317 | ATP + D-glucitol -> ADP + H+ + sorbitol-3-phosphate | cytosol | 2.7.1.- | Fam20b [MGP_CAROLIEiJ_G0014739] or Fn3krp [MGP_CAROLIEiJ_G0017564] or Fn3k [MGP_CAROLIEiJ_G0017565] or MGP_CAROLIEiJ_G0026171 or Nol9 [MGP_CAROLIEiJ_G0026846] | 2211634
HMR_4356 | DHAP + glyceraldehyde -> fructose-1-phosphate | cytosol | 4.1.2.13 | Aldoc [MGP_CAROLIEiJ_G0016801] or MGP_CAROLIEiJ_G0017761 or Aldob [MGP_CAROLIEiJ_G0026013] or Aldoa [MGP_CAROLIEiJ_G0030466] or MGP_CAROLIEiJ_G0033529 | 5114731, 5655259, 6054986
HMR_4403 | 6-deoxy-L-galactose -> L-fuculose | cytosol | 5.3.1.25 | - | 457669, 5050937
HMR_4490 | ATP + mannose -> ADP + H+ + mannose-6-phosphate | cytosol | 2.7.1.1 | MGP_CAROLIEiJ_G0015381 or Hkdc1 [MGP_CAROLIEiJ_G0015382] or Hk3 [MGP_CAROLIEiJ_G0018549] or Hk2 [MGP_CAROLIEiJ_G0028531] | 16906315, 7061426, 7150652, 8717435

Genes: Pfkfb2, Pfkfb3, Pfkfb4, Pfkfb1, MGP_CAROLIEiJ_G0027069, Sord, LOC110296013, LOC110295915, LOC110295916, Fam20b, Fn3krp, Fn3k, MGP_CAROLIEiJ_G0026171, Nol9, MGP_CAROLIEiJ_G0015381, Hkdc1, Hk3, Hk2, Aldoc, MGP_CAROLIEiJ_G0017761, Aldob, Aldoa, MGP_CAROLIEiJ_G0033529, Mpi, Polr3h, Pmm1, Pmm2, Gmppa, MGP_CAROLIEiJ_G0032673, Rnf123, Amigo3, Gmds, Gfus, MGP_CAROLIEiJ_G0025758, Fpgt, Fcsk, MGP_CAROLIEiJ_G0017002, Tigar